Fatty acid biosynthesis in Rhizoctonia solani AG-1 IA

Class: Lipid metabolism. Proteins placed by automatic annotation (unreviewed entries).

Member: very-long-chain (3R)-3-hydroxyacyl-CoA dehydratase (EC 4.2.1.134). Genes: AG1IA_09525 (L8WJ98)
  a very-long-chain (3R)-3-hydroxyacyl-CoA = a very-long-chain (2E)-enoyl-CoA + H2O [RHEA:45812]
